Regulon: TRAES3BF075600040CFD_g targets (part 3 of 11)
Species: Triticum aestivum
Database: PlantRegMap

Genes with the motif in their promoter, continued:
Traes_2DS_B8DFD067E, Traes_5DS_BDE53BB5F, Traes_2AL_A03E89E88, Traes_4BL_80D753D88, TRAES3BF078700100CFD_g, Traes_7DL_2BE8008C3, Traes_1BL_5F930EDC7, TRAES3BF098500030CFD_g, Traes_2DL_EB64B7305, TRAES3BF082500030CFD_g, TRAES3BF064700050CFD_g, TRAES3BF068500090CFD_g, Traes_5DL_5B9166488, TRAES3BF274500020CFD_g, Traes_6AS_34B9AB1E2, Traes_6BS_8A8668300, Traes_2AS_838F9275B, Traes_3AS_D687968CC, TRAES3BF065000010CFD_g, Traes_5BL_8A11183FD, Traes_1BL_C7EC1035A, TRAES3BF073700090CFD_g, Traes_1AL_37CBE96BC, TRAES3BF111200010CFD_g, Traes_4DL_19127BBC1,
Traes_4AS_DAA8DDE2D, TRAES3BF089800030CFD_g, Traes_5BS_A9B365A80, Traes_5AS_82074C636, Traes_4DS_EB9E1BBBB, Traes_7DL_1F6591D75, TRAES3BF021600170CFD_g, Traes_2DL_E301DD433, Traes_4AL_210DA1FAE, TRAES3BF029600010CFD_g, Traes_4DS_D3D974286, Traes_2BS_34B294D06, Traes_1AL_C6CACDF78, Traes_7AS_D6415CA11, Traes_2DL_8D1ED2A38, Traes_2BL_1E0940508, Traes_7DS_AB6926E54, Traes_5BL_EC7212901, Traes_3AL_45BE2A083, TRAES3BF010400070CFD_g, Traes_4AL_7F459AF83, Traes_5DL_FD04EBB2F, Traes_5DS_8B5C7905E, Traes_5DL_8ABDA5A51, Traes_4AL_E8F3279AD,
Traes_3AS_4A806BAF2, TRAES3BF018300010CFD_g, Traes_4BS_7A57F7E62, Traes_2BS_075F12813, Traes_4DS_0DBAA55AF, Traes_5DL_6889FCB7A, TRAES3BF001100080CFD_g, Traes_5BL_0B274B1F5, Traes_2BL_6A1CBAB60, TRAES3BF104700050CFD_g, Traes_2BL_13C33B42C, EPlTAEG00000007759, Traes_7AL_7CFCFBFE3, TRAES3BF020100080CFD_g, Traes_2AS_B68F928B3, TRAES3BF064500060CFD_g, Traes_2DL_E0847E88D, Traes_4BL_8F74B076C, Traes_5BL_3A9D3CEEF, Traes_1BL_341EA3D4A, Traes_1AL_7C84271CC, Traes_4BS_79DBEF959, Traes_3AS_3AFCE5D02, Traes_5DL_C12A18354, Traes_5DL_743B870D9,
Traes_2DL_8A90A6C4F, TRAES3BF027800020CFD_g, TRAES3BF108600010CFD_g, Traes_2BL_20929BE3E, Traes_3AS_993B34F61, TRAES3BF024300280CFD_g, Traes_1BS_32C42BBF4, Traes_4BS_E72254AFA, TRAES3BF030400140CFD_g, Traes_2BL_A50C37710, Traes_2AL_EB6A5CBCF, Traes_1BS_0046763AA, TRAES3BF093200200CFD_g, Traes_6DS_3B0856CD9, Traes_6DS_E0FD61378, Traes_4BL_ABFD362B6, Traes_7DL_2959785C3, TRAES3BF036500020CFD_g, Traes_7AL_EDC1EA26B, Traes_1DS_8D64B08C4, Traes_4AS_9E9E5FD89, Traes_1DL_E95F85C8D, Traes_3AS_4C97FEA56, Traes_3AS_613F1F48D, Traes_5DL_F9CAE8155,
TRAES3BF053500030CFD_g, Traes_4DL_098691837, Traes_2AL_91BC4E43D, Traes_2AL_FD659FDD0, Traes_1BS_C6599EAB0, Traes_5DS_677A97159, Traes_1BS_62C3FC3C7, Traes_1AL_58D4D9F00, Traes_6DL_597235554, Traes_6AL_69AEDA2BE, Traes_4AS_FBBB407B9, Traes_6DS_10AF3149F1, Traes_2DL_9A21D7731, Traes_4BL_719B183D9, Traes_7AS_DA93FCA8D, TRAES3BF007400040CFD_g, TRAES3BF265800020CFD_g, Traes_3AS_6777599BB, Traes_4AS_FBE6E9974, Traes_7DS_A81D029A5, Traes_3AL_10664718A, Traes_1AL_E758FD7E3, Traes_4BL_14B42DE50, Traes_2BS_C25203771, Traes_1BL_0B9BFEA691,
TRAES3BF060000120CFD_g, Traes_5BL_9E4ADF969, Traes_5DL_787E264C9, Traes_1BL_17FB1541B, TRAES3BF020200060CFD_g, Traes_2BS_5A45D68C2, Traes_1AL_6BB0848B9, Traes_3AL_9321D26CA, Traes_5DL_ED6DA899B1, Traes_2DL_69016B703, TRAES3BF033800060CFD_g, Traes_7DS_9E687F5E3, Traes_2DL_58A8C528E, Traes_7DL_CDB96268D, Traes_7AL_EF5BCB860, Traes_6AS_34826E7A3, Traes_5BL_686C04088, Traes_2DL_AD8A37DFA, TRAES3BF093200170CFD_g, TRAES3BF010400020CFD_g, Traes_1DS_CC44C30ED, Traes_6BS_F162E72F8, Traes_7DS_207846323, Traes_1BS_8CD7AE78A, TRAES3BF089200010CFD_g,
Traes_4AL_64F21B195, Traes_2DL_51458586B1, Traes_4AL_C6477BBAA, Traes_7BL_7B5C5C850, TRAES3BF093200190CFD_g, Traes_2DS_A2390357D, Traes_2DL_AD616CD82, Traes_5DS_D50F61EE5, Traes_7AL_008BEAFDD, Traes_3AS_78093EA68, Traes_5AS_FFFE74F61, Traes_5DS_057D02574, Traes_4BS_260FE6F1B, TRAES3BF181300040CFD_g, Traes_7DL_42A948988, Traes_2AL_196415704, TRAES3BF160600010CFD_g, Traes_5BS_3A20A1D8B, Traes_4BL_2D6770953, Traes_1BL_5CE6A3954, Traes_1DL_3CAC0BCFB, Traes_2BS_7C54ABC3A, EPlTAEG00000008628, Traes_5BL_AD561C052, Traes_6AL_8FC06D15D,
TRAES3BF024700010CFD_g, TRAES3BF042500060CFD_g, Traes_2BL_9DF207AF9, Traes_4DL_66622180C, TRAES3BF072400040CFD_g, Traes_5DL_3FF985F30, Traes_6AS_EAC9364C7, Traes_1DL_96D6306BA, Traes_7DS_E98DB84F1, TRAES3BF029400070CFD_g, Traes_1DS_EA2AB1859, Traes_1BS_DB9A576D4, Traes_2AL_B01F4C113, Traes_2DL_96CDD45B9, Traes_1AL_B1D1B1328, Traes_1BL_EBB3D5E4B, Traes_5DL_DFE049526, Traes_5DL_6BF85DB4D, Traes_5BL_F127A08D4, Traes_1BL_5A5ADA4F91, TRAES3BF043100020CFD_g, Traes_6AL_D75133DA0, TRAES3BF275000040CFD_g, Traes_4AS_9E4E24A67, Traes_4BL_4442166E1,
Traes_1DL_3CE7F580A, Traes_5DS_50513AB5E, Traes_3AS_DC97EDFCA, Traes_2BL_7E0724A29, Traes_5BL_CE10853BC, Traes_4DL_7114A38BD, Traes_1BL_4DAEB4A34, Traes_5BL_791CEA221, Traes_4DL_6B69985E4, EPlTAEG00000009394, Traes_1AS_A25EED9EA, TRAES3BF161200040CFD_g, Traes_6AL_817634DE1, TRAES3BF034200040CFD_g, Traes_7DL_37DF5AB16, Traes_2DS_3EBE2D49A, Traes_5DS_11D8D720A, Traes_5DL_A0AEC0694, Traes_4AL_747A18E53, Traes_2BL_DC592ECEE, Traes_2AL_5873E4E3A, TRAES3BF030800020CFD_g, Traes_1BS_FAD3F8158, Traes_5AL_F7469E024, Traes_7DL_C4F9E6AC0,
Traes_4DS_BD48EEAD8, Traes_5BL_A14FCABD5, TRAES3BF029000040CFD_g, Traes_5AS_FA30F12DE, Traes_4BL_FA20E9D93, Traes_5DL_B4D40815B, Traes_6DL_C2BF14B7D, Traes_2DL_474460904, Traes_6AL_6E02381E9, Traes_5BS_1BE46CF2E, Traes_4BL_D916CAE96, Traes_3AL_333E10D2F1, Traes_2BS_161ADD6F2, TRAES3BF055300020CFD_g, TRAES3BF044000040CFD_TG, Traes_4DS_151FB4C44, Traes_5DS_475C5EE7F, Traes_2DL_8041F261B, Traes_3AS_FCE639BF5, Traes_5BL_67EA82CE61, Traes_7DL_FBD53083F, Traes_4DL_84B8DA4BC, Traes_2BL_532094CCC, Traes_5DL_DD957BA6D, TRAES3BF060600150CFD_g,
Traes_6AS_FC984D57D, Traes_6AL_1B67CE462, Traes_7AL_49530F617, Traes_3AS_360046B1D, Traes_4AL_6411D2E1F, Traes_5BL_5BD35BD85, Traes_4DS_6F6CAA881, TRAES3BF037500070CFD_g, Traes_4DL_79F023AA6, Traes_6AS_B24E1F1F5, Traes_1AS_74635B7A6, Traes_6AS_480364CD5, Traes_4DS_DA83A5E27, Traes_4BL_CC83B2B88, Traes_2BS_6D379DF0C, TRAES3BF092000080CFD_g, Traes_2BS_821123BD4, Traes_2DL_7227B7332, Traes_2AL_5D3D93074, TRAES3BF010400420CFD_g, Traes_6DL_FC443E801, Traes_7DL_6D7A04832, Traes_1AS_566DFF387, Traes_6BS_C4E87D47A, Traes_3AL_58E17FFF3,
Traes_2BL_AAAF038F3, Traes_5DL_078F2F803, TRAES3BF105300110CFD_g, Traes_4DL_29E6D0103, Traes_2DS_E754729E5, Traes_2DL_17F8396AC, Traes_5BL_CD0C0F738, Traes_1BS_A91580A151, Traes_7BL_001C85C84, Traes_4AL_CCCCAC4D0, Traes_7DS_A6D32CAA9, Traes_4BL_80C8C7E8F, Traes_4BS_E40B9CFCA, Traes_5BL_C6212E220, Traes_6DL_6FAD063EE, Traes_7AL_9E16B3EFE, Traes_6BL_A964BE52B, Traes_1AL_8A88BD4BC, TRAES3BF090800070CFD_g, Traes_3AL_2257408CA, Traes_1DS_9C041C718, Traes_6AL_F69EE193A, Traes_5BL_3A6F61F73, Traes_7DS_6E9EFAF5F, Traes_1BL_99CE41F50,
Traes_4DS_15C892546, TRAES3BF044200270CFD_g, Traes_3AL_0D1F36AD0, TRAES3BF026700070CFD_g, Traes_5BS_C7EF934C9, TRAES3BF044000040CFD_g, TRAES3BF118300060CFD_g, Traes_5AL_5FAD186CB, Traes_5BL_BF2F369A9, Traes_4AL_6D9194FD5, Traes_6DS_7F5EAFD9A, TRAES3BF044200010CFD_g, Traes_6DL_B564E88AB, Traes_6DS_432AE5CD2, Traes_3DL_610EACA9C, Traes_2AL_E5A33D194, Traes_7DS_1FF53C667, Traes_4DS_C7A830CDF, Traes_6BS_5E46BB965, EPlTAEG00000007626, TRAES3BF134100010CFD_g, Traes_5BL_986E607A5, Traes_6DL_E43B78D15, Traes_6AL_8AE9C3937, TRAES3BF097000010CFD_g,
Traes_2BS_906706455, Traes_5AS_AB57A07C1, Traes_3DL_3FD1C807F, Traes_4AS_794263F92, Traes_2DS_7FB19CC37, TRAES3BF072300180CFD_g, Traes_2BL_86DB8964C, Traes_6DL_1F733F3F5, TRAES3BF011100170CFD_g, Traes_4AL_DC1743E5E, Traes_6DS_1188E0036, Traes_6DS_F70B321FD, Traes_6AS_243D71FF5, Traes_6AS_E400C68F4, TRAES3BF039300020CFD_NCG, Traes_4AL_862B77F1D, Traes_7AS_72901CB6D, Traes_6AS_674971763, Traes_4DL_78106604F, Traes_1AL_2A7AD5CEC, TRAES3BF026100100CFD_g, Traes_2AL_55545E2AD, Traes_7AS_0B0DC9CE5, Traes_5BS_64122E80D, Traes_1AS_BD3EF32C5,
Traes_5BL_6D2126519, Traes_7BL_202D717CB, Traes_5BS_0F8637ADA, TRAES3BF110100110CFD_g, Traes_6BS_CC20739DE, Traes_3B_DC8E9BEF2, TRAES3BF168400320CFD_g, Traes_2BL_D5501D929, Traes_4AL_328B98F9F, TRAES3BF029400040CFD_g, Traes_1DS_7D751BA29, TRAES3BF114600210CFD_g, Traes_4DL_F77B9A901, Traes_2BL_5EC87471C, Traes_5BL_F221535E6, TRAES3BF075200020CFD_g, Traes_2BS_169BEF991, Traes_7BL_7911CBB02, Traes_4AL_0F0612B29, Traes_5DL_5FCF0AFAC, Traes_1BL_1BA2ED40A, TRAES3BF114300060CFD_g, Traes_5AL_BD0119116, Traes_6DL_16E4BEA311, Traes_4BL_AB8D36BF4,
Traes_7BS_A0A8B25DF, Traes_1BS_B641B5520, Traes_6BL_C9946435C, TRAES3BF074800040CFD_g, TRAES3BF171700170CFD_g, Traes_3DL_247F72C8D, Traes_1BL_3CADBB1AE, Traes_2BS_F25018815, Traes_2BS_B5DBD3AEA, Traes_1BS_0DE52EE44, Traes_3B_50631A589, Traes_5BS_C1A527B70, Traes_5BL_5D43B8D06, Traes_3B_64DFEB19C, TRAES3BF133600020CFD_g, Traes_1BS_CE06AFBE0, TRAES3BF178300010CFD_g, Traes_4DS_DFB744C81, Traes_2BL_B1E514D52, Traes_6AL_DD5A799ED, Traes_1DS_8E3528A56, Traes_5BL_761A415C4, Traes_6DL_1A7783E53, Traes_4AS_748A477B6, Traes_1BL_1D17AED26,
Traes_2AL_1D347D7AC, TRAES3BF268900110CFD_g, Traes_4DL_E290C1510, Traes_4BL_1D834DF7C, TRAES3BF012600040CFD_g, Traes_4BL_FA7EB1648, Traes_6BS_D07E7C577, EPlTAEG00000009186, Traes_2AL_CC6133527, Traes_5BL_14C8FE0DE, Traes_2BL_0E26156C9, Traes_6AL_01FB8865C, Traes_2BL_A10C65FC7, Traes_2DL_72ABD4CBD, Traes_2AL_3983FD077, Traes_2AL_4B653D002, Traes_2BL_E83C55617, TRAES3BF042200010CFD_g, Traes_2BS_B1DD4D5E2, Traes_6AL_F9F1D2DC0, TRAES3BF099900020CFD_g, TRAES3BF089000040CFD_g, Traes_6BL_35D878037, Traes_1BL_13BC76A5A, Traes_2BS_3897EB2E4,
Traes_3B_A3E263CF3, Traes_4DL_4DB4326FB, Traes_4BS_FFA9D6D63, Traes_7DS_A3A20F70E, Traes_1AL_BC49C38C1, Traes_4AS_074CFEB54, Traes_2BS_F41169FD5, TRAES3BF063900020CFD_g, TRAES3BF064300030CFD_g, TRAES3BF027700210CFD_g, Traes_6BS_A3531CD43, Traes_5BL_BCBE66F1D, Traes_1BL_4CAB28F5F, Traes_4BS_292998768, Traes_4BL_2F1CAFF7E, Traes_2BL_D6CBCE888, Traes_6AS_ADA60F1EA, Traes_5BL_683438ECC, Traes_4BL_F7CF2B1D4, Traes_4DL_C106485FC, Traes_4DS_FFB8953E7, Traes_2BL_769B7EAAF, Traes_7DL_A24903DC8, Traes_4DS_8798D8BF7, Traes_4DS_F7564F169,
Traes_7AS_2F023334C, Traes_2BL_F983B0F55, Traes_4BS_735FABFEE, Traes_4AS_DF85CBD39, Traes_2BL_B9145D951, Traes_7BL_89A48F7FD, Traes_1BS_3B0E04EC6, Traes_1DL_626FA08463, TRAES3BF026100030CFD_g, Traes_5AS_D31D4153C, Traes_2DL_C0FF8F111, Traes_2AL_4C5981557, Traes_7DL_A7F7C3C7E, Traes_2BS_5D91AE77C, TRAES3BF010800110CFD_g, Traes_7DL_241FE0237, Traes_2DS_5BE48370C, Traes_1AS_586766A80, Traes_2BS_CE129FE6C, Traes_2AS_E20B03FCA, TRAES3BF048800010CFD_g, Traes_5DL_A95A73FFE, Traes_1AS_5CB1B76C7, Traes_6AL_E04FE9698, Traes_5AL_CE7CF8B0E,
TRAES3BF024100090CFD_g, TRAES3BF094400010CFD_g, Traes_5BL_2DDBAA0C2, TRAES3BF129300010CFD_g, Traes_2BS_089E221C1, Traes_4BS_B7F411B07, Traes_4DS_61516C831, Traes_2DS_0CA4C0B21, Traes_4DS_E99B50387, Traes_6DL_3E0EBD8FB, EPlTAEG00000006166, Traes_4DL_072A60BDA, Traes_6AL_36AE1B4CF, Traes_1BS_304571EEC, Traes_2AL_8A7050D28, Traes_2AS_9AE4073B0, Traes_2DL_2FDA7A3FB, Traes_2BL_AA4A7E3C2, Traes_2AL_365E06C30, Traes_5DL_2116F910E, Traes_2BL_B27446C50, TRAES3BF072300220CFD_g, TRAES3BF093000010CFD_g, Traes_2DL_113F21F4B, Traes_6AL_AD60C144A,
Traes_6BL_E02C54E2C, Traes_2AS_5233F6588, Traes_2AL_88209FD7E, Traes_1BS_6C40DD844, Traes_2DL_852E3318D, TRAES3BF265300010CFD_g, Traes_5DS_40E5E894D, Traes_5DL_9DC4F750A, Traes_4AL_5319DD7C1, Traes_2DL_2089E7EA4, Traes_2DS_35EE45BA2, Traes_5BS_C088FFD8B, Traes_5BS_B2CD001D1, Traes_6AS_C487AFCE8, Traes_2BS_F83DB6517, Traes_5DL_591007F59, Traes_5BS_A5DF610DD, Traes_1DS_6A34418EB, TRAES3BF075600050CFD_g, Traes_2AL_79FAAA6E1, Traes_1BL_7C944E5C2, Traes_6AL_93528EEAB, Traes_6AL_DB4CA1125, Traes_5DS_AF9683914, TRAES3BF105700010CFD_g,
Traes_4BL_75D0DB441, Traes_1BS_B77114AA4, Traes_6AS_0F1EB20C6, TRAES3BF069300010CFD_g, Traes_2BS_7FC94DB4A, Traes_4BL_7F70E06E1, Traes_5DL_375E2A53E, Traes_4AL_BAB6D28F8, Traes_5BL_B62294C771, Traes_5BL_00AE8C934, Traes_4AS_45B416B25, Traes_2AS_934B74CDE, EPlTAEG00000004018, Traes_4AS_A0CE022D5, Traes_4BS_4D478F6B3, Traes_6DL_59ED23E3A, Traes_4AL_3C35261D2, Traes_6AL_5B8A6733E, Traes_2BS_642DC63EC, TRAES3BF060400240CFD_g, Traes_2DL_772CD7594, Traes_4AL_EFBE51CB6, Traes_6AL_829005252, Traes_5BL_02584B832, Traes_6DL_239151DA0,
Traes_1AL_7C1F1853B, Traes_2AL_D2F064EF5, Traes_1BL_B3E9FF048, Traes_4AL_6C152CCAE, Traes_5DL_7B9A37F48, Traes_7AL_56FDCE55A, Traes_5DL_25EEE2260, Traes_4BL_C2CC32FC6, Traes_2AL_C80262A4C, Traes_1AS_901DE7BD0, Traes_3B_C5EF57A9E, Traes_1AL_1A07CFC2B, Traes_1AS_6C2BED457, Traes_2AL_8D891E3E9, Traes_4BS_23E4739D7, Traes_3AS_ACC13CC21, Traes_2BS_E07A2637A, Traes_7AL_75D3EAE8C, TRAES3BF090400140CFD_g, Traes_1BS_014C64CC2, Traes_2AL_3E18AC376, Traes_4AS_6C3B8858F, Traes_6DL_ADDAFE535, TRAES3BF169000070CFD_g, Traes_2BL_A3D46B3C3,
Traes_4BL_B29BCA1601, TRAES3BF008300020CFD_g, Traes_4AS_88AF0FDF6, Traes_2BL_CA7E1239C, EPlTAEG00000009334, Traes_4BL_A8CC870BE, Traes_5BL_72BE1350E, Traes_2BS_EDD7B86A3, Traes_2DS_62C233677, Traes_5AL_C2DB28F20, Traes_4BS_2DED67429, TRAES3BF052500030CFD_ncg, Traes_1AL_A1AAAFE59, Traes_2BS_06CB46BEF, Traes_5BS_3D622CF05, Traes_7BS_D91D1E29A, Traes_5DL_2A452D09D, Traes_4BL_0C0D8BFBC1, Traes_4AL_B9AC4BB961, Traes_2BL_849B76137, Traes_4AL_A0BA8C598, Traes_4AL_F814B02F1, Traes_2BS_530AC6129, Traes_2DS_87CA4E8C1, Traes_5DL_BD4307B6F,
TRAES3BF115000150CFD_g, Traes_6DL_448ED5FE6, Traes_6AL_9F15BF56B, TRAES3BF018200030CFD_g, Traes_3AS_C77080617, Traes_4BS_A4C015264, Traes_3DL_4A2AA5B0F, Traes_2DS_538378717, Traes_4BL_5E43759A4, Traes_2AL_50F552E3A, Traes_5DS_DA324AE92, TRAES3BF045500230CFD_g, Traes_5AL_6FDB440FB, Traes_2AS_BBE5262D9, Traes_2BS_5732BEC8A, Traes_7DL_3E7FAB7C0, Traes_7BS_7603974E2, TRAES3BF069600190CFD_g, Traes_4AL_D6B61EC76, TRAES3BF136500010CFD_g, Traes_2AL_53F996464, Traes_4DL_CA8316633, Traes_6AS_DFA1221D5, TRAES3BF010400480CFD_g, Traes_5DL_56BDB0133,
Traes_7BL_D0D116361, TRAES3BF113400220CFD_g, Traes_7AS_AF7434175, TRAES3BF080600010CFD_g, Traes_4AS_0DEC38A55, Traes_2DS_8D548B151, Traes_5DL_38FB75D98, TRAES3BF059200050CFD_g, Traes_5DS_2231614CA, Traes_5AL_0F28AA0A0, Traes_1AL_3B3B8D793, Traes_5DL_590431E44, Traes_4DL_058C3C05C, TRAES3BF015700080CFD_g, Traes_6AL_5A3E5FBBD, Traes_1AL_E536A80CD, Traes_6AL_9F4E74000, Traes_4DS_27BD74521, Traes_1DL_5C72CBFC6, Traes_7DL_D9AC1A61B, TRAES3BF021600150CFD_g, Traes_7AL_994DBA6F8, Traes_7DL_98846F89F1, Traes_7DL_28611AD8D, Traes_2AL_8A5AB0B4E,
Traes_4AS_6C236D93D, Traes_6DL_CE24C9379, EPlTAEG00000006516, Traes_3AL_4ACBEDEF9, Traes_6DL_4DA1FADE8, Traes_4AL_BD2E1734E, Traes_4DL_5C688784F, Traes_6AL_B5FCB72721, Traes_4DL_4DD4D7241, Traes_2AL_1B22EA0AD, Traes_6AL_CECA03D93, Traes_6DS_260771856, Traes_6AL_55EAD553E, Traes_7DL_C56A14F8D, Traes_2BL_FC2924B96, Traes_1BL_466BA6243, Traes_2AS_FC745A2EC, Traes_5DL_29301E31C, Traes_6DS_3BFB2F961, Traes_6AS_17FE76C4F, Traes_1AS_2A1EC8D4A, Traes_2BS_96AD09CDA, TRAES3BF168900010CFD_g, Traes_5DL_184D505A7, Traes_2AS_503655836,
Traes_2AL_FC76D3EB9, Traes_2AL_3970A615A, TRAES3BF062500080CFD_g, Traes_4DL_2E5BA0ACE, Traes_2BS_D4C361AF4, Traes_2AS_AB7D6227B, Traes_6AL_1E0F5D325, Traes_6AL_2CA7515B31, TRAES3BF265000020CFD_g, Traes_7DL_7475BCD31, Traes_1AL_CDAE3B3EB, Traes_5DL_F7C61A149, Traes_5BS_41909E9B6, TRAES3BF052700010CFD_g, TRAES3BF100000010CFD_g, Traes_5BS_7FCDB6383, Traes_2BS_523B3C97E, Traes_6DL_52A25BEA4, Traes_4BL_9717C3023, Traes_2AS_E714D8C86, Traes_1BS_C33401D9E, Traes_5AS_31737F4DB, Traes_2BL_5EB8EE6F2, Traes_4BS_0E164F5D8, TRAES3BF075200050CFD_g,
Traes_3AS_1D2F4779C, Traes_4BS_2164C4D4C, Traes_1BL_C4634A139, TRAES3BF278900020CFD_g, Traes_1AL_816D5E159, TRAES3BF024600030CFD_g, Traes_2BL_E57C6876A, Traes_2AL_20322A2CB, Traes_4DS_4DD992DAD, Traes_7DS_EFB144315, Traes_3B_470630BAA, Traes_4DL_300A4A216, EPlTAEG00000005812, Traes_6AS_CFE0C9A41, Traes_1DS_EA5DED723, EPlTAEG00000004052, Traes_6DL_CC76E71CB, Traes_6DL_390A74340, Traes_1BS_7CD83DD0A, Traes_2AS_B1B372658, EPlTAEG00000004146, TRAES3BF012400040CFD_g, Traes_7DL_610287D0F, Traes_1AL_399FDFAFE, Traes_5DS_2730135CD,
Traes_1AL_C74CE5520, EPlTAEG00000000031, Traes_5BL_41F9FAA36, Traes_4AS_B1E660CB6, Traes_3DL_53681714C, Traes_6DS_02839BCD3, EPlTAEG00000007152, TRAES3BF043700120CFD_g, TRAES3BF071200070CFD_g, Traes_4DL_9C5232C95, TRAES3BF008500120CFD_g, Traes_4AL_8A0FB93C1, Traes_1AS_CE32D6209, TRAES3BF067800160CFD_g, TRAES3BF064700060CFD_g, TRAES3BF026600030CFD_g, Traes_5DL_E47CADCE3, Traes_6DS_1E1A89D33, Traes_4AS_024E8FAF4, TRAES3BF033500020CFD_g, Traes_2DS_2FB8696E3, Traes_5BS_F3CAAB18F, TRAES3BF085400050CFD_g, Traes_1BS_6DFADDF00, Traes_4BL_470D88AD3,
Traes_2BL_93DF1A573, Traes_2DS_212281E7A, TRAES3BF116700010CFD_g, Traes_4DL_B600BC774, Traes_1AS_318C6D156, Traes_1DS_808499B49, Traes_2AL_CBE044E5F, Traes_5BL_326F553F7, EPlTAEG00000009456, Traes_1DL_692C9DA67, Traes_4DL_FC43262F0, Traes_7AL_EC780485C, Traes_4DL_30CAF6ABE, Traes_1AL_F0688BFDE, Traes_2AL_A178D0936, Traes_1DL_BD805AF0F, Traes_5BL_F805597E2, Traes_1BL_CC812D7C7, Traes_4BS_BBEF528AD, Traes_7AL_92254B0D2, Traes_2AS_5A81D42F1, Traes_6AS_9E0AC7844, TRAES3BF076800020CFD_g, TRAES3BF012000020CFD_g, Traes_7DL_B3633A8AF,
Traes_4AS_641F6B847, Traes_2DS_2A52AD557, TRAES3BF004500060CFD_g, Traes_4AL_ABD465CB6, Traes_6DL_463829B87, Traes_1AL_F953D22B2, Traes_5AL_12241E50E, Traes_2AS_1C2174244, Traes_5BS_56B31CFEE, Traes_6DS_C858983B7, TRAES3BF278000030CFD_g, Traes_6AS_0520AAF4F, Traes_2BS_8FD119B13, Traes_2AS_6DF275227, Traes_6AL_FFB09C712, Traes_5DS_A9D822291, TRAES3BF102900020CFD_g, TRAES3BF111600240CFD_g, Traes_2DL_9D8B5B436, Traes_2DL_AF3264A30, TRAES3BF031500010CFD_g, Traes_7BL_53FBD6A82, Traes_4AL_BE200647B, Traes_2BL_01647D965, Traes_2DL_FA7A15F63,
Traes_4AL_7342257DA, TRAES3BF085800010CFD_g, Traes_2BS_F7C035436, TRAES3BF106000010CFD_g, Traes_7AS_44EF05D68, EPlTAEG00000006640, Traes_4BL_E866AB876, Traes_2DL_02A40DAE4, Traes_7BL_4955BA7E7, Traes_7DL_731D082AC, Traes_5AL_CCA4BF69F, Traes_2AL_AA4A2A57D, Traes_7AS_BAE1C8CEE, TRAES3BF144700020CFD_g, Traes_4BL_D70458F54, TRAES3BF131800010CFD_g, Traes_2DL_94B117B16, Traes_7BL_C12DC1916, Traes_5DS_B11D24B62, Traes_5BS_B919DD5ED, EPlTAEG00000002419, EPlTAEG00000006755, TRAES3BF094400120CFD_g, TRAES3BF090600010CFD_g, Traes_1AS_8B624F2DA,
Traes_4BL_7D9A254C3, Traes_6AS_2FB24B03E, Traes_5BL_A93FDEA41, TRAES3BF089800040CFD_g, Traes_2BS_CF72E2D31, Traes_6DS_AD8F57649, Traes_1BL_7C8FD5930, Traes_2BL_4FF9C2481, Traes_5BL_1D39417A2, TRAES3BF276100030CFD_g, Traes_2BS_7F29300C6, Traes_5BL_298D4A0B22, Traes_1AL_45D4FF995, Traes_5BS_87E15878D, Traes_2BL_8825A45DA, Traes_1DS_FAAF8AEB3, Traes_5BS_5AC020AE5, Traes_6DL_3E51D4306, Traes_1DL_31E85CE0E, Traes_2BS_58E7D5315, Traes_1AL_F636EC6F4, Traes_4DL_723ECBE5C, Traes_6AS_118612103, TRAES3BF128500110CFD_g, TRAES3BF065400100CFD_g,
Traes_2BL_DAA9A4B06, Traes_6DS_9EE760200, Traes_6DS_188F5C9A2, Traes_4DL_0AB8B32BF, Traes_5AL_91CC4D19C, TRAES3BF043700080CFD_g, Traes_7AL_ADBB39E9C, Traes_4AL_D68C91D54, Traes_1BS_7969E7A0B, Traes_6BL_DF9519C97, TRAES3BF089400060CFD_g, Traes_2AS_25C93FD29, Traes_2DS_FC7DF056B, Traes_5BL_C0367D3F5, TRAES3BF091200050CFD_g, Traes_1BL_9E13D768B, Traes_5BL_BEC0122D2, Traes_7DL_5B4982EE3, Traes_6DL_F61CE2224, TRAES3BF065400070CFD_g, TRAES3BF051200050CFD_g, Traes_5BL_F3F335A3A, Traes_4AL_73F118146, Traes_2BL_1A860E27F, Traes_2BS_9551C376E,
Traes_2BL_C6E469DAF, Traes_5DL_D0C0AB67C, Traes_6DL_246CD6A82, TRAES3BF065400180CFD_g, TRAES3BF067800220CFD_g, Traes_7AS_4E5B33026, Traes_6AL_54F860B27, Traes_2BL_AB5515C33, Traes_6AL_AE7423361, Traes_7DL_F55E0CA6A1, Traes_4BS_A8F01CCC5, Traes_4AS_776375B2E, Traes_4DL_1C0F38900, Traes_1BS_E7702D25C, Traes_5BL_1E751EF1F, Traes_7BL_69588C86C, EPlTAEG00000003255, Traes_6AS_A00425DAD, Traes_5DL_36EB5A3E5, Traes_2AS_23D6687A8, TRAES3BF171300030CFD_g, Traes_5DL_39926945A, TRAES3BF093300020CFD_g, Traes_2BS_2639B4B18, Traes_6AS_F7991A34C,
Traes_2DS_0214C5989, Traes_2BS_38ADF005D, Traes_5DL_9D3342D5B, Traes_7DL_3F49AF0E1, Traes_7BL_E0E018397, Traes_1DS_E27E9EDCD, TRAES3BF176000010CFD_g, Traes_4DL_6A0D5CFCB, Traes_2BL_09B054BF2, Traes_2AL_07C3904E3, Traes_2BL_86A297DE8, Traes_5BL_2DD37B747, Traes_2BL_7CFF9C97A, Traes_1DS_EC3C731AD, Traes_2BS_61A4BB28A, Traes_5DL_17C48DF84, TRAES3BF010400220CFD_g, Traes_7AL_662851598, Traes_5AL_43479D1E9, Traes_5AL_6C02AB5F8, Traes_2AL_7B015F2FE, Traes_6DL_CC3F46458, TRAES3BF075900020CFD_g, Traes_2DL_F62F85F4F, Traes_6AS_63E14DFFC,
Traes_4AL_FA94601FA, Traes_5BS_AD4B22E19, Traes_5BL_3EE5F9A81, Traes_5DL_1299E23A4, Traes_4BS_8717122ED, Traes_2BL_357EBFAF9, Traes_6BL_9EF185F05, Traes_4AS_01F25BFF9, Traes_4DL_59DFE7A4C, Traes_5BL_D9FB48F8C, Traes_6DL_8C9B1AD8A, Traes_6BL_C76300C4F, Traes_6DL_F1E889CE5, Traes_4DS_2DD6AA827, TRAES3BF055400020CFD_g, Traes_2DL_3B0C839E5, Traes_5BL_F258582BB, Traes_2DL_EB929985E, TRAES3BF066200010CFD_g, Traes_2AL_5BDE410D1, Traes_7AL_A00A370A4, Traes_4AL_DE6523C0B, Traes_4AL_482E04413, Traes_5BL_4404AA78D, Traes_1AL_B4CB8A79C,
Traes_4AL_F642A1DD5, Traes_7DS_B69B63F78, Traes_4BS_8A3624C6A1, Traes_2BL_42429826D, Traes_4BS_A44878884, Traes_6DL_1EAC290E0, TRAES3BF080700070CFD_g, Traes_2AL_77DE42E1C, Traes_6AL_C1381DF3E, Traes_2AL_97A54468E, Traes_7AS_746850346, Traes_5BL_A11A6B056, Traes_4AS_97993EA61, Traes_2BS_EDC05A7C5, TRAES3BF030400070CFD_g, Traes_2DS_D58C49346, Traes_4BS_6D9FC4E57, TRAES3BF019000170CFD_g, Traes_1DS_FAF77B2EC, Traes_1AL_05087C139, Traes_2DL_C9ADFB768, TRAES3BF111600180CFD_g, Traes_5DS_7933E8BD7, Traes_7AL_5427988BA, Traes_4BL_96686D10D,
TRAES3BF273300080CFD_g, Traes_6AL_B0BF027E5, Traes_5DL_35E6E680B, Traes_7DL_AEA659034, Traes_2DL_28FF6250C, Traes_4BS_AAB62F089, TRAES3BF274300010CFD_g, Traes_5DS_40F684577, Traes_4AL_27219622D, TRAES3BF137900050CFD_g, Traes_7AS_8382201F7, Traes_7DL_36C6B4587, Traes_6AL_DDD0E45BA, Traes_2AS_174193654, Traes_2AL_50129C224, TRAES3BF107900020CFD_g, Traes_5BL_2F5DE2FA9, TRAES3BF069300050CFD_g, Traes_1AL_A8B429C66, Traes_2AL_141255412, Traes_5BL_299B9E6A7, TRAES3BF109700020CFD_g, Traes_2DS_661AA2377, Traes_4BS_F574D01D6, Traes_7DL_8D7C1FD1E,
Traes_5BS_D585604F3, Traes_4AL_6B5C89E7C, Traes_2BL_309B78688, Traes_4DL_4C51D2B9F, Traes_6AL_7129D6A64, Traes_2DL_07CF4C6E0, Traes_2AS_A24F3BCB7, Traes_5BL_A3D471A6F1, Traes_5BS_EF723E9A2, EPlTAEG00000001565, TRAES3BF021600210CFD_g, Traes_5AL_36B2C91D6, Traes_7AL_05FE74007, TRAES3BF089300110CFD_g, Traes_2BS_CA02DC5B2, Traes_7AL_B4C4AA1B1, TRAES3BF015500050CFD_g, TRAES3BF099800040CFD_g, Traes_5BL_555B1EDC31, Traes_6AS_AF6A75037, Traes_5AS_A37BBD8B8, TRAES3BF117200020CFD_g, Traes_5BL_63B10BFDF, TRAES3BF261600030CFD_g, Traes_5BL_39FF03C5D,
Traes_5BS_2983EE249, Traes_6AS_073F38977, Traes_5DL_9A9DEA6BD, Traes_5BL_63BDB3652, Traes_7AS_8CA2DF440, Traes_1AL_7CED5DF52, TRAES3BF091700020CFD_g, Traes_3AS_1E9F377DA, Traes_5BL_0B25555CB, Traes_6AL_3584D7C8A, Traes_5BL_579A6892D, Traes_4AS_7E836A0E2, Traes_7AS_FD8D5EE06, Traes_5DL_4ABC24378, Traes_5BL_292516643, Traes_7DL_CDAF10F3C, Traes_5DL_E6AA2222C, Traes_5DL_88EED21D7, Traes_2DL_9FC19CCF8, Traes_2BL_6552196A1, TRAES3BF052700230CFD_g, Traes_4BL_6CBFA2771, Traes_2AL_BBDD0B4E8, Traes_1DL_ED54F5B27, Traes_2AL_D2FF0ECB4,
Traes_3B_3BF0CF5B8, Traes_2DL_CAAB534EB, Traes_3DS_50B54D1FC, TRAES3BF068500150CFD_g, Traes_6AS_621033E52, Traes_5DL_D418E8B7D, Traes_7BL_FDBCE182C, TRAES3BF044000060CFD_g, Traes_5BL_81C21388D, Traes_3AL_A97A10F64, Traes_1DS_EFDF9CB72, Traes_4BL_C1268D9B0, Traes_1AL_86EFC2804, Traes_2DL_9A1C24C0D, Traes_3B_1319ABE11, Traes_1AL_B4BCDBC4A, TRAES3BF049800080CFD_g, Traes_1AS_C7D489C03, Traes_1AS_A85EF2464, Traes_7DL_CA10CAC0C, TRAES3BF128500050CFD_g, Traes_3AS_19984103A, Traes_1BS_B43CD5380, Traes_5BS_2A0BD72CE, Traes_2AL_EED22DA86,
Traes_6AL_76FD43B75, Traes_1AL_78C449772, Traes_1AL_4E4321735, TRAES3BF025800060CFD_g, Traes_4DS_1765AEDD4, Traes_6AS_91025C627, Traes_5AL_2B3E859B3, Traes_2BS_7AB0ECE23, Traes_4AL_922EC410A, Traes_4BL_B64C157DC, Traes_3B_A39D6228A1, TRAES3BF173900080CFD_g, Traes_2AL_C2E96D8E0, Traes_6DL_3925E5524, TRAES3BF115300050CFD_g, TRAES3BF075100040CFD_g, TRAES3BF264600010CFD_g, Traes_7DL_4E1941E5D, TRAES3BF024700360CFD_g, Traes_1DS_3E8E0BE88, Traes_2BL_BAB26D065, Traes_1AL_1ECB80DAF, Traes_4AS_6DEC20069, Traes_5BL_4303FC19A, Traes_4BL_BA9018251,
Traes_5DL_ABA42F725, TRAES3BF065400030CFD_g, Traes_3AS_950657F68, Traes_2BL_5BA37F95E, Traes_3AL_8C940812D, TRAES3BF136500030CFD_g, Traes_7AS_3AB25BFAB, Traes_6DL_84E14AD8D, Traes_5BL_4259BD42C, TRAES3BF080100080CFD_g, Traes_5DL_BA4FE0FDA, Traes_1AL_35182E357, Traes_4BS_207791115, Traes_4BS_59D17E23D, Traes_2DL_92AC6AFF4, Traes_6AL_7811FFF66, TRAES3BF074300020CFD_g, Traes_7DL_702672926, Traes_5DS_BE6F6434E, Traes_4BS_32FB321AE, TRAES3BF072400190CFD_g, Traes_5BL_790AA73D2, Traes_1AL_5CBC378D9, TRAES3BF046100040CFD_g, Traes_1BS_CF0E26C4F,
Traes_4DS_F8114882E, Traes_1BL_A35695001, Traes_4DL_D5982E5C6, TRAES3BF113400120CFD_g, Traes_4AL_12862D3F2, Traes_7DL_51D5AA31C, Traes_5BS_CE5746B51, Traes_2AS_D7389AEE0, Traes_4BS_AEFD589AD, Traes_2DL_6F03F05FA, Traes_5DS_D4C7741DA, TRAES3BF064900010CFD_g, Traes_6DL_4BE3D1556, Traes_7BL_4B34E4AB6, TRAES3BF227800010CFD_g, Traes_2AL_89AA49A58, Traes_5BL_30E1999BF, Traes_2AL_C2431A498, Traes_3DL_40F4B821B, TRAES3BF184200030CFD_g, Traes_1AL_41D1791E7, TRAES3BF096400010CFD_g, Traes_2DL_8434C0251, Traes_6DS_EAB8901AD, Traes_2DL_2641A5662,
Traes_1AS_374BCC21C, TRAES3BF182400010CFD_g, Traes_5DL_ACFBF1F42, Traes_2DS_01D518748, TRAES3BF002600150CFD_g, Traes_2AS_1A5627411, TRAES3BF053000040CFD_g, Traes_2AL_FBC16DECF1, TRAES3BF007400060CFD_g, Traes_6DL_1CB111965, Traes_4BL_D59363360, Traes_7DS_9187110B2, Traes_6AL_632F1D9CD, Traes_2DS_9C87F609A, Traes_2BL_07A7E8861, Traes_5DL_5F68C8388, Traes_2DL_C9DF08FCC, Traes_1AS_838EAA78D, Traes_5BL_BC17E1F6F, Traes_5DL_017E9C072, Traes_5DL_227F37A1B, Traes_1AL_ECEB852C61, Traes_4AL_A72283150, Traes_6BL_B852BCA87, Traes_2DL_2B74C71EB,
Traes_1BL_C1E5BBED1, Traes_3AS_9594B1341, Traes_2DS_7EED3DA96, Traes_6BL_5754C9B55, TRAES3BF115600260CFD_g, TRAES3BF089000150CFD_g, Traes_6AS_F5E93A4C1, Traes_4AL_0A3118E38, Traes_5BL_B18888794, Traes_1DS_3F816B920, Traes_7DL_6D797FC98, TRAES3BF116200210CFD_g, Traes_5BL_2516390D9, Traes_2DL_0CDBF8F09, Traes_2BL_AF8074DE3, Traes_6BL_AC88F8773, Traes_6AS_1461C9EC1, Traes_6AL_00EDAC7DB, Traes_7DL_A09E2790F, Traes_3AL_5C2EFB7EF, Traes_1BL_3D42EA937, Traes_2BL_21923AE11, Traes_1AS_DD8034E7C, Traes_4AS_D9BB27735, Traes_5DL_045B970AE,
TRAES3BF037200010CFD_g, Traes_5BL_264CF5D38, TRAES3BF043700210CFD_g, Traes_1DS_2CEAF00C3, Traes_2BL_B472DE767, TRAES3BF041400030CFD_g, TRAES3BF074800080CFD_g, Traes_5DL_A504D862A, Traes_4AL_C7E2BAF86, TRAES3BF035900040CFD_g, Traes_4DL_2DBB27DDD, Traes_2BL_2A661DF3C, Traes_6BL_3DFFABABA, Traes_4AS_BBF51CA2E, Traes_1DS_9E3C7E2CE, Traes_6AS_C79E58954, TRAES3BF035200100CFD_g, Traes_7DL_97E9B7A97, Traes_5BL_591C2EA40, Traes_4BL_2DCE41036, Traes_4BL_C84C7B1C7, Traes_1AL_033F18840, Traes_7BL_B473BE1A5, TRAES3BF028200010CFD_g, Traes_5BS_ECA9983E8
